A KEGG organism pathway
Organism: Brevibacillus agri (Prokaryotes > Bacteria > Bacilli > Brevibacillus)
Projected from a reference pathway through KEGG orthologs, so not all of it need apply to this organism.
Only part of this genome's gene assignments is listed here.

Interactions and regulation (reference wiring, genes placed by orthology)
  Key: -> activation, -| inhibition, => induced expression, =| repressed expression, --- binding, -+- dissociation, ..> indirect effect, -/- lost interaction, ... state change.
  Cobamide coenzyme -> BA6348_15745 [MUT]/BA6348_15750 [MUT]

Genes
  metH (BA6348_18065): methionine synthase [K00548; EC 2.1.1.13]
  BA6348_15745: methylmalonyl-CoA mutase [K01847; EC 5.4.99.2]
  BA6348_15750: methylmalonyl-CoA mutase [K01847; EC 5.4.99.2]

This pathway is Cobalamin transport and metabolism - Brevibacillus agri.
KEGG pathway bagr04980
Class: Organismal Systems > Digestive system
